Organism: Brassica rapa
Source: MapMan bin assignment (PLAZA 5.0)

Genes assigned to this bin (3):
- BraA04t16230Z
- BraA04t16227Z
- BraA09t40212Z

MapMan bin: RNA biosynthesis > RNA polymerase II-dependent transcription > transcription co-activation > SAGA complex > HAT histone acetyltransferase module > component GCN5/ADA4
Identifier: 15.3.4.3.1.1
Parent bin: RNA biosynthesis > RNA polymerase II-dependent transcription > transcription co-activation > SAGA complex > HAT histone acetyltransferase module
